# Insect hormone biosynthesis - Procambarus clarkii (red swamp crayfish)
KEGG pathway pcla00981
Organism: Procambarus clarkii (red swamp crayfish) (Eukaryotes > Animals > other Arthropods > Crustaceans)
Projected from a reference pathway through KEGG orthologs, so not all of it need apply to this organism.
Class: Metabolism > Metabolism of terpenoids and polyketides

[Molting hormone biosynthesis, insects, 2,22,25-trideoxyecdysone => ecdysone => 20-hydroxyecdysone (module M01013, partly present)]
(1) 2,22,25-Trideoxyecdysone <=> 2,22-Dideoxyecdysone (R08133, EC 1.14.-.-). Catalysed by ecdysteroid 25-hydroxylase: phtm (123752408).
(2) 2,22-Dideoxyecdysone => 2-Deoxyecdysone. 2,22-Dideoxyecdysone + Oxygen + 2 Reduced adrenal ferredoxin + 2 H+ <=> 2-Deoxyecdysone + 2 Oxidized adrenal ferredoxin + H2O (R08134, EC 1.14.15.44). Catalysed by 3-dehydro-2,22-dideoxyecdysone 22-hydroxylase: dib (123754302).
(3) 2-Deoxyecdysone => Ecdysone. Reaction R08135. No gene is listed for this step.
(4) Ecdysone => 20-Hydroxyecdysone. Reaction R02374. No gene is listed for this step.

[Further reactions]
  2-trans,6-trans-Farnesal => Farnesoic acid. 2-trans,6-trans-Farnesal + NAD+ + H2O <=> Farnesoic acid + NADH + H+ (R08146, EC 1.2.1.3). Catalysed by aldehyde dehydrogenase (NAD+): 123747085, 123755962, Aldh (123763709), 138358911.
  Farnesoic acid => Methyl farnesoate. Farnesoic acid + S-Adenosyl-L-methionine <=> Methyl farnesoate + S-Adenosyl-L-homocysteine (R08147, EC 2.1.1.325). Catalysed by juvenile hormone-III synthase: jhamt (123766013); farsoic acid methyltransferase: 123756386.
  Juvenile hormone III acid => Juvenile hormone III. Juvenile hormone III acid + S-Adenosyl-L-methionine <=> Juvenile hormone III + S-Adenosyl-L-homocysteine (R08151, EC 2.1.1.325). Catalysed by juvenile hormone-III synthase: jhamt.
  Juvenile hormone III => Juvenile hormone III acid. Juvenile hormone III + H2O <=> Juvenile hormone III acid + Methanol (R08149, EC 3.1.1.59). Catalysed by juvenile-hormone esterase: 123755654.
  Juvenile hormone III acid => (10S)-Juvenile hormone III acid diol. Juvenile hormone III acid + H2O <=> (10S)-Juvenile hormone III acid diol (R08152). Catalysed by juvenile hormone epoxide hydrolase: 123770507.
  Juvenile hormone III => (10S)-Juvenile hormone III diol. Juvenile hormone III + H2O <=> (10S)-Juvenile hormone III diol (R08153). Catalysed by juvenile hormone epoxide hydrolase: 123770507.
  (10S)-Juvenile hormone III diol => (10S)-Juvenile hormone III acid diol. (10S)-Juvenile hormone III diol + H2O <=> (10S)-Juvenile hormone III acid diol + Methanol (R08150, EC 3.1.1.59). Catalysed by juvenile-hormone esterase: 123755654.
  20-Hydroxyecdysone <=> 20,26-Dihydroxyecdysone (R08143, EC 1.14.-.-). Catalysed by 26-hydroxylase: Cyp18a1 (123750307).
  Cholesterol => 7-Dehydrocholesterol. Cholesterol + Oxygen + NADH + H+ <=> 7-Dehydrocholesterol + NAD+ + 2 H2O (R11007, EC 1.14.19.21). Catalysed by cholesterol 7-desaturase: nvd (123757872).
  7-Dehydrocholesterol <=> 14alpha-Hydroxy-5beta-cholest-7-ene-3,6-dione (R08132). Catalysed by cytochrome P450 family 307 subfamily A: 123757873.
  14alpha-Hydroxy-5beta-cholest-7-ene-3,6-dione <=> 2,22-Dideoxy-3-dehydroecdysone (R08136, EC 1.14.-.-). Catalysed by ecdysteroid 25-hydroxylase: phtm.
  2,22-Dideoxy-3-dehydroecdysone => 3-Dehydro-2-deoxyecdysone. 2,22-Dideoxy-3-dehydroecdysone + Oxygen + 2 Reduced adrenal ferredoxin + 2 H+ <=> 3-Dehydro-2-deoxyecdysone + 2 Oxidized adrenal ferredoxin + H2O (R08138, EC 1.14.15.44). Catalysed by 3-dehydro-2,22-dideoxyecdysone 22-hydroxylase: dib.
  Cholesterol => 7-Dehydrocholesterol. Cholesterol + Oxygen + NADPH + H+ <=> 7-Dehydrocholesterol + NADP+ + 2 H2O (R11008, EC 1.14.19.21). Catalysed by cholesterol 7-desaturase: nvd.
